Organism: Dialister succinatiphilus YIT 11850. Proteins placed by automatic annotation (unreviewed entries).

Sub-pathway: L-homoserine from L-aspartate
Step 1 of 3: aspartate kinase (EC 2.7.2.4). Genes: HMPREF9453_00639 (H1CZ51)
  L-aspartate + ATP = 4-phospho-L-aspartate + ADP [RHEA:23776]
Step 2 of 3: aspartate-semialdehyde dehydrogenase (EC 1.2.1.11). Genes: asd (HMPREF9453_00510, H1CYS2)
  L-aspartate 4-semialdehyde + phosphate + NADP(+) = 4-phospho-L-aspartate + NADPH + H(+) [RHEA:24284]
Step 3 of 3: homoserine dehydrogenase (EC 1.1.1.3). Genes: HMPREF9453_00617 (H1CZ29)
  L-homoserine + NADP(+) = L-aspartate 4-semialdehyde + NADPH + H(+) [RHEA:15761]

Sub-pathway: L-methionine from L-homocysteine (MetH route)
Step 1 of 1: methionine synthase (EC 2.1.1.13). Genes: HMPREF9453_01618 (H1D1Y0)
  (6S)-5-methyl-5,6,7,8-tetrahydrofolate + L-homocysteine = (6S)-5,6,7,8-tetrahydrofolate + L-methionine [RHEA:11172]

Sub-pathway: O-acetyl-L-homoserine from L-homoserine
Step 1 of 1: homoserine O-acetyltransferase (EC 2.3.1.31). Genes: metAA (HMPREF9453_02077, H1D389)
  L-homoserine + acetyl-CoA = O-acetyl-L-homoserine + CoA [RHEA:13701]

Pathway: L-methionine biosynthesis via de novo pathway (amino-acid biosynthesis) in Dialister succinatiphilus YIT 11850.
